# Cationic antimicrobial peptide (CAMP) resistance - Neisseria weaveri
KEGG pathway nwe01503
Organism: Neisseria weaveri (Prokaryotes > Bacteria > Betaproteobacteria > Neisseria)
The steps and any description are KEGG's general ones. This genome's genes are matched to them by orthology.
Class: Human Diseases > Drug resistance: antimicrobial

Cationic antimicrobial peptides (CAMPs) play an important role in host defense against microbial infection and are key components of the innate immune response. These are found among all classes of life ranging from prokaryotes to humans. In addition to the natural peptides, thousands of synthetic variants have been produced. CAMPs weaken the integrity of the bacterial inner and outer membranes and subsequently kill bacterial cells. On the other hand, bacteria have developed a number of mechanisms against CAMPs. These resistance mechanisms include decreased affinity to CAMPs by substitution of anionic cell surface constituents with cationic molecules; biosynthesis and crosslinking of cell envelope components; external trapping mechanisms that bind or neutralize the CAMPs by direct secretion of proteins, or the release of CAMPs binding molecules from the host cell surface; membrane efflux pumps; and production of peptidases.

## Interactions and regulation (reference wiring, genes placed by orthology)
- acrA binds acrB.
- lpxA activates KDO2-lipid A.

## Genes
- amiC (SAMEA3174300_1253): N-acetylmuramoyl-L-alanine amidase [K01448; EC 3.5.1.28]
- mucD (SAMEA3174300_1160): serine protease [K04771; EC 3.4.21.107]
- dsbA (SAMEA3174300_0172): DsbA family thiol:disulfide interchange protein [K03673; EC 1.8.4.15]
- acrA (SAMEA3174300_1509): antibiotic resistance efflux pump component [K03585]
- acrB (SAMEA3174300_1508): antibiotic resistance efflux pump component [K18138]
- lpxA (SAMEA3174300_1535): UDP-N-acetylglucosamine acyltransferase [K00677; EC 2.3.1.129]
